# Vesicle trafficking > post-Golgi trafficking > coat protein recruiting > ARF-GTPase activation > class III ARF-GAP protein

Organism: Amborella trichopoda
Source: MapMan bin assignment (PLAZA 5.0)

Genes assigned to this bin (1):
- ATR0165G040

Identifier: 22.3.2.3.3
Parent bin: Vesicle trafficking > post-Golgi trafficking > coat protein recruiting > ARF-GTPase activation
